Pentose phosphate pathway in Saccharothrix variisporea

Class: Carbohydrate degradation. Proteins placed by automatic annotation (unreviewed entries).

Sub-pathway: D-glyceraldehyde 3-phosphate and beta-D-fructose 6-phosphate from D-ribose 5-phosphate and D-xylulose 5-phosphate (non-oxidative stage)
Step 2 of 3: transaldolase (EC 2.2.1.2). Genes: tal (DFJ66_7229, A0A495XIT4)
  D-sedoheptulose 7-phosphate + D-glyceraldehyde 3-phosphate = D-erythrose 4-phosphate + beta-D-fructose 6-phosphate [RHEA:17053]

Sub-pathway: D-ribulose 5-phosphate from D-glucose 6-phosphate (oxidative stage)
Step 1 of 3: glucose-6-phosphate dehydrogenase (NADP(+)) (EC 1.1.1.49); glucose-6-phosphate dehydrogenase [NAD(P)(+)] (EC 1.1.1.363). Genes: zwf (DFJ66_7227, A0A495XHQ6)
  D-glucose 6-phosphate + NADP(+) = 6-phospho-D-glucono-1,5-lactone + NADPH + H(+) [RHEA:15841]
Step 2 of 3: 6-phosphogluconolactonase (EC 3.1.1.31). Genes: pgl (DFJ66_7225, A0A495XQG1)
  6-phospho-D-glucono-1,5-lactone + H2O = 6-phospho-D-gluconate + H(+) [RHEA:12556]
Step 3 of 3: phosphogluconate dehydrogenase (NADP(+)-dependent, decarboxylating) (EC 1.1.1.44). Genes: DFJ66_6632 (A0A495XGZ2)
  6-phospho-D-gluconate + NADP(+) = D-ribulose 5-phosphate + CO2 + NADPH [RHEA:10116]
